Cell cycle organisation > mitosis and meiosis > meiotic recombination > DNA strand exchange > RAD51c-XRCC3 accessory DSB repair heterodimer > component RAD51C
Chenopodium quinoa, MapMan bin assignment (PLAZA 5.0)

Identifier: 13.3.5.4.3.1
Parent bin: Cell cycle organisation > mitosis and meiosis > meiotic recombination > DNA strand exchange > RAD51c-XRCC3 accessory DSB repair heterodimer

Genes assigned to this bin (2):
- AUR62013651
- LOC110714481 (DNA repair protein RAD51 homolog 3-like)
